Heme A biosynthesis in Maritimibacter harenae

Class: Porphyrin-containing compound metabolism. Proteins placed by automatic annotation (unreviewed entries).

Sub-pathway: heme A from heme O
Step 1 of 1: heme a synthase (EC 1.17.99.9). Genes: ctaA (GQE99_09675, A0A845M6D6)
  Fe(II)-heme o + 2 A + H2O = Fe(II)-heme a + 2 AH2 [RHEA:63388]
